Organism: Xenopus tropicalis

Receptors in cell-cell communication lists:
adgre5: listed by ConnectomeDB2025; inferred from the human pair; PMID 15576472

Ligand: itga5